Acetoin degradation in Heyndrickxia camelliae

Class: Ketone degradation. Proteins placed by automatic annotation (unreviewed entries).

Other members. Genes: CWO92_14610 (A0A2N3LIB4)
